Tryptophan metabolism in Caldicellulosiruptor owensensis (strain ATCC 700167 / DSM 13100 / OL)
Subsystem of Path2Models BMID000000141715, a genome-scale metabolic model of Caldicellulosiruptor owensensis (strain ATCC 700167 / DSM 13100 / OL). It holds 6 reactions and 3 genes.
The model assigns no subsystems; reactions are grouped by the KEGG pathway of their KEGG reaction, so a group may be only a fragment of its pathway. Arrows are two-way because the pipeline did not curate directions.

1. N-Formylanthranilate amidohydrolase, EC 3.5.1.9
   H2O + N-formylanthranilate <-> H(+) + anthranilate + formate  (intracellular)
   Genes: Calow_0437

2. N-Formyl-L-kynurenine amidohydrolase, EC 3.5.1.9
   H(+) + L-kynurenine zwitterion + formate <-> N-formyl-L-kynurenine zwitterion + H2O  (intracellular)
   Genes: Calow_0437

3. Aryl-formylamine amidohydrolase, EC 3.5.1.9
   H2O + 5-hydroxy-N-formylkynurenine <-> H(+) + 5-hydroxy-L-kynurenine + formate  (intracellular)
   Genes: Calow_0437

4. 3-Indoleacetonitrile aminohydrolase, EC 3.5.5.1
   H(+) + indole-3-acetonitrile + 2 H2O <-> H(+) + NH4(+) + indole-3-acetate  (intracellular)
   Genes: MetaCyc_GHVV_513_MONOMER

5. Indole-3-acetamide amidohydrolase, EC 3.5.1.4
   H2O + indole-3-acetamide <-> NH4(+) + indole-3-acetate  (intracellular)
   Genes: MetaCyc_GHVV_620_MONOMER

6. R04293
   H2O + quinolinate(2-) <-> cis,cis-2-amino-3-(3-oxoprop-1-enyl)but-2-enedioate  (intracellular)